DUMP biosynthesis in Thalassotalea agarivorans

Class: Pyrimidine metabolism. Proteins placed by automatic annotation (unreviewed entries).

Sub-pathway: dUMP from dCTP (dUTP route)
Step 1 of 2: dCTP deaminase (EC 3.5.4.13). Genes: dcd (SAMN05660429_01555, A0A1I0DKH5)
  dCTP + H2O + H(+) = dUTP + NH4(+) [RHEA:22680]
